L-homocysteine biosynthesis in Evansella caseinilytica

Class: Amino-acid biosynthesis. Proteins placed by automatic annotation (unreviewed entries).

Sub-pathway: L-homocysteine from S-adenosyl-L-homocysteine
Step 1 of 1: adenosylhomocysteinase (EC 3.13.2.1). Genes: SAMN05421736_102415 (A0A1H3LAC3)
  S-adenosyl-L-homocysteine + H2O = L-homocysteine + adenosine [RHEA:21708]
